# Tryptophan metabolism - Nereida sp. NH-UV-3
KEGG pathway ner00380
Organism: Nereida sp. NH-UV-3 (Prokaryotes > Bacteria > Alphaproteobacteria > Nereida)
Derived from the reference map by orthology, which does not show that the pathway is active here.
Only part of this genome's gene assignments is listed here.
Class: Metabolism > Amino acid metabolism

Reactions
* 2-Oxoadipate => Glutaryl-CoA. 2-Oxoadipate + CoA + NAD+ <=> Glutaryl-CoA + CO2 + NADH + H+ (R01933, EC 1.2.1.-). Catalysed by dihydrolipoyl dehydrogenase: lpd (NeNHUV3_00770), lpd3 (NeNHUV3_20190).
* Acetoacetyl-CoA => Acetyl-CoA. 2 Acetyl-CoA <=> CoA + Acetoacetyl-CoA (R00238, EC 2.3.1.9). Catalysed by acetyl-CoA C-acetyltransferase: fadA (NeNHUV3_10430), phaA (NeNHUV3_12690).
